S-adenosylmethioninamine biosynthesis in Cardinalis cardinalis

Class: Amine and polyamine biosynthesis. Proteins placed by automatic annotation (unreviewed entries).

Sub-pathway: S-adenosylmethioninamine from S-adenosyl-L-methionine
Step 1 of 1: adenosylmethionine decarboxylase (EC 4.1.1.50). Genes: Amd1 (CARCAR_R00787, A0A7K5M738)
  S-adenosyl-L-methionine + H(+) = S-adenosyl 3-(methylsulfanyl)propylamine + CO2 [RHEA:15981]
